# External stimuli response > toxic compounds > arsenic > glutathione-mediated detoxification > phytochelatin synthase (PCS)

Organism: Solanum lycopersicum
Source: MapMan bin assignment (MapMan store resource 539)

Genes assigned to this bin (1):
- Solyc09g072620

Identifier: 26.7.2.3.1
Parent bin: External stimuli response > toxic compounds > arsenic > glutathione-mediated detoxification
